RNA biosynthesis > transcriptional regulation > Homeobox  transcription factor superfamily > transcription factor (HD-ZIP I/II)
Musa acuminata, MapMan bin assignment (PLAZA 5.0)

Identifier: 15.5.3.1
Parent bin: RNA biosynthesis > transcriptional regulation > Homeobox  transcription factor superfamily

Genes assigned to this bin (66):
Ma00_g01210 Ma01_g01040 Ma01_g05860 Ma01_g09600 Ma01_g11970 Ma01_g14830 Ma01_g15000 Ma01_g16070 Ma01_g20810 Ma02_g06450 Ma02_g09320 Ma02_g11850 Ma02_g16540 Ma03_g06140 Ma03_g06540 Ma03_g07650 Ma03_g16090 Ma03_g22390 Ma04_g00530 Ma04_g01270 Ma04_g06480 Ma04_g07150 Ma04_g13420 Ma04_g14060 Ma04_g20110
Ma04_g24160 Ma04_g28190 Ma05_g05020 Ma05_g13500 Ma06_g01730 Ma06_g11790 Ma06_g12120 Ma06_g26230 Ma06_g31880 Ma06_g33400 Ma06_g38370 Ma07_g02340 Ma07_g05110 Ma07_g07000 Ma07_g08670 Ma07_g09560 Ma07_g11380 Ma07_g11540 Ma07_g12570 Ma07_g15860 Ma07_g22470 Ma07_g27510 Ma07_g28560 Ma08_g04940 Ma08_g23500
Ma08_g26680 Ma08_g27210 Ma08_g31580 Ma09_g09410 Ma09_g14020 Ma09_g14370 Ma09_g15100 Ma09_g17750 Ma09_g26830 Ma10_g18820 Ma10_g23350 Ma10_g24710 Ma10_g25630 Ma10_g27340 Ma10_g30260 Ma11_g19340
